Valine, leucine and isoleucine degradation - Mycoplasma tullyi
KEGG pathway mtuy00280
Organism: Mycoplasma tullyi (Prokaryotes > Bacteria > Mycoplasmatota > Mycoplasma)
Projected from a reference pathway through KEGG orthologs, so not all of it need apply to this organism.
Class: Metabolism > Amino acid metabolism

[Reactions]
* Enzyme N6-(dihydrolipoyl)lysine => Enzyme N6-(lipoyl)lysine. Enzyme N6-(dihydrolipoyl)lysine + NAD+ <=> Enzyme N6-(lipoyl)lysine + NADH + H+ (R07618, EC 1.8.1.4). Catalysed by dihydrolipoyl dehydrogenase: lpdA (H3143_02405).
* (S)-Methylmalonate semialdehyde => Methylmalonate. (S)-Methylmalonate semialdehyde + NAD+ + H2O <=> Methylmalonate + NADH + H+ (R03869, EC 1.2.1.3). Catalysed by aldehyde dehydrogenase (NAD+): H3143_03380.

[Compounds on the reference map, across all species]
Acetyl-CoA; Thiamin diphosphate; Succinyl-CoA; Propanoyl-CoA; L-Leucine; 3-Methyl-2-oxobutanoic acid; Acetoacetate; L-Valine; 4-Methyl-2-oxopentanoate; Acetoacetyl-CoA; 2-Methyl-3-oxopropanoate; (S)-3-Hydroxy-3-methylglutaryl-CoA; L-Isoleucine; 2-Methylpropanoyl-CoA; (S)-3-Methyl-2-oxopentanoic acid; (S)-Methylmalonyl-CoA; (R)-3-Amino-2-methylpropanoate; (R)-Methylmalonyl-CoA; Methylmalonate; 3-Methylbutanoyl-CoA; 3-Methylcrotonyl-CoA; 3-Methylglutaconyl-CoA; L-3-Aminoisobutanoate; 2-Methylacetoacetyl-CoA; 2-Methylbut-2-enoyl-CoA; 2-Methylprop-2-enoyl-CoA; (2S,3S)-3-Hydroxy-2-methylbutanoyl-CoA; Branched chain fatty acid; 3-Hydroxyisovaleryl-CoA; (S)-3-Hydroxyisobutyryl-CoA; (S)-3-Hydroxyisobutyrate; (S)-Methylmalonate semialdehyde; Enzyme N6-(lipoyl)lysine; Enzyme N6-(dihydrolipoyl)lysine; 3-Methyl-1-hydroxybutyl-ThPP; [Dihydrolipoyllysine-residue (2-methylpropanoyl)transferase] S-(3-methylbutanoyl)dihydrolipoyllysine; 2-Methyl-1-hydroxypropyl-ThPP; [Dihydrolipoyllysine-residue (2-methylpropanoyl)transferase] S-(2-methylpropanoyl)dihydrolipoyllysine; 2-Methyl-1-hydroxybutyl-ThPP; [Dihydrolipoyllysine-residue (2-methylpropanoyl)transferase] S-(2-methylbutanoyl)dihydrolipoyllysine; (S)-2-Methylbutanoyl-CoA; 3-Hydroxyisovalerate

[Related pathways]
* Citrate cycle (TCA cycle); Pyrimidine metabolism; Propanoate metabolism; Terpenoid backbone biosynthesis
